Organism: Micromonospora echinospora. Proteins placed by automatic annotation (unreviewed entries).

Sub-pathway: 4-amino-2-methyl-5-diphosphomethylpyrimidine from 5-amino-1-(5-phospho-D-ribosyl)imidazole
Step 2 of 3: hydroxymethylpyrimidine kinase (EC 2.7.1.49); phosphooxymethylpyrimidine kinase (EC 2.7.4.7). Genes: GA0070618_2884 (A0A1C4XA30)
  4-amino-5-hydroxymethyl-2-methylpyrimidine + ATP = 4-amino-2-methyl-5-(phosphooxymethyl)pyrimidine + ADP + H(+) [RHEA:23096]
  4-amino-2-methyl-5-(phosphooxymethyl)pyrimidine + ATP = 4-amino-2-methyl-5-(diphosphooxymethyl)pyrimidine + ADP [RHEA:19893]

Sub-pathway: thiamine phosphate from 4-amino-2-methyl-5-diphosphomethylpyrimidine and 4-methyl-5-(2-phosphoethyl)-thiazole
Step 1 of 1: thiamine phosphate synthase (EC 2.5.1.3). Genes: thiE (GA0070618_2879, A0A1C4X9H0)
  2-(2-carboxy-4-methylthiazol-5-yl)ethyl phosphate + 4-amino-2-methyl-5-(diphosphooxymethyl)pyrimidine + 2 H(+) = thiamine phosphate + CO2 + diphosphate [RHEA:47848]
  4-methyl-5-(2-phosphooxyethyl)-thiazole + 4-amino-2-methyl-5-(diphosphooxymethyl)pyrimidine + H(+) = thiamine phosphate + diphosphate [RHEA:22328]
  2-[(2R,5Z)-2-carboxy-4-methylthiazol-5(2H)-ylidene]ethyl phosphate + 4-amino-2-methyl-5-(diphosphooxymethyl)pyrimidine + 2 H(+) = thiamine phosphate + CO2 + diphosphate [RHEA:47844]

Sub-pathway: thiamine diphosphate from thiamine phosphate
Step 1 of 1: thiamine-phosphate kinase (EC 2.7.4.16). Genes: thiL (GA0070618_0568, A0A1C4UR56)
  thiamine phosphate + ATP = thiamine diphosphate + ADP [RHEA:15913]

Not placed at a step:
Member: glycine oxidase (EC 1.4.3.19). Genes: GA0070618_2880 (A0A1C4X9V8)
  glycine + O2 + H2O = glyoxylate + H2O2 + NH4(+) [RHEA:11532]
Member: phosphomethylpyrimidine synthase (EC 4.1.99.17). Genes: thiC (GA0070618_2885, A0A1C4X9R9)
  5-amino-1-(5-phospho-beta-D-ribosyl)imidazole + S-adenosyl-L-methionine = 4-amino-2-methyl-5-(phosphooxymethyl)pyrimidine + CO + 5'-deoxyadenosine + formate + L-methionine + 3 H(+) [RHEA:24840]
Member: thiazole synthase (EC 2.8.1.10). Genes: thiG (GA0070618_2882, A0A1C4XA00)
  [ThiS sulfur-carrier protein]-C-terminal-Gly-aminoethanethioate + 2-iminoacetate + 1-deoxy-D-xylulose 5-phosphate = [ThiS sulfur-carrier protein]-C-terminal Gly-Gly + 2-[(2R,5Z)-2-carboxy-4-methylthiazol-5(2H)-ylidene]ethyl phosphate + 2 H2O + H(+) [RHEA:26297]

Pathway: thiamine diphosphate biosynthesis (cofactor biosynthesis) in Micromonospora echinospora.
